C5-Branched dibasic acid metabolism - Monoglobus pectinilyticus
KEGG pathway mpec00660
Organism: Monoglobus pectinilyticus (Prokaryotes > Bacteria > Clostridia > Monoglobus)
The steps and any description are KEGG's general ones. This genome's genes are matched to them by orthology.
Only part of this genome's gene assignments is listed here.
Class: Metabolism > Carbohydrate metabolism

Isoleucine biosynthesis, pyruvate => 2-oxobutanoate (module M00535, partly present)
1. Pyruvate => (R)-2-Methylmalate. Reaction R07399.
2. (R)-2-Methylmalate <=> 2-Methylmaleate. (R)-2-Methylmalate <=> 2-Methylmaleate + H2O (R03896, EC 4.2.1.35). Catalysed by 3-isopropylmalate/(R)-2-methylmalate dehydratase large subunit: B9O19_01825; 3-isopropylmalate/(R)-2-methylmalate dehydratase small subunit: leuD (B9O19_01826).
3. 2-Methylmaleate <=> D-erythro-3-Methylmalate. 2-Methylmaleate + H2O <=> D-erythro-3-Methylmalate (R03898, EC 4.2.1.35). Catalysed by 3-isopropylmalate/(R)-2-methylmalate dehydratase large subunit: B9O19_01825; 3-isopropylmalate/(R)-2-methylmalate dehydratase small subunit: leuD.
4. D-erythro-3-Methylmalate <=> 2-Oxobutanoate. 2-Oxobutanoate + CO2 + NADH + H+ <=> D-erythro-3-Methylmalate + NAD+ (R00994, EC 1.1.1.85). Catalysed by 3-isopropylmalate dehydrogenase: B9O19_01827.

Further reactions
- Pyruvate => (S)-2-Acetolactate. (S)-2-Acetolactate + CO2 <=> 2 Pyruvate (R00226, EC 2.2.1.6). Catalysed by acetolactate synthase I/II/III large subunit: B9O19_01821; acetolactate synthase I/III small subunit: B9O19_01822.
